Pathway: Lysine biosynthesis - Sporolactobacillus terrae
KEGG pathway stea00300
Organism: Sporolactobacillus terrae (Prokaryotes > Bacteria > Bacilli > Sporolactobacillus)
Projected from a reference pathway through KEGG orthologs, so not all of it need apply to this organism.
Class: Metabolism > Amino acid metabolism

[Lysine biosynthesis, acetyl-DAP pathway, aspartate => lysine (module M00525, complete in this genome)]
(1) L-Aspartate => 4-Phospho-L-aspartate. ATP + L-Aspartate <=> ADP + 4-Phospho-L-aspartate (R00480, EC 2.7.2.4). Catalysed by aspartate kinase: C0679_01465, C0679_06980, C0679_10270.
(2) 4-Phospho-L-aspartate => L-Aspartate 4-semialdehyde. L-Aspartate 4-semialdehyde + Orthophosphate + NADP+ <=> 4-Phospho-L-aspartate + NADPH + H+ (R02291, EC 1.2.1.11). Catalysed by aspartate-semialdehyde dehydrogenase: C0679_06975.
(3) L-Aspartate 4-semialdehyde => (2S,4S)-4-Hydroxy-2,3,4,5-tetrahydrodipicolinate. L-Aspartate 4-semialdehyde + Pyruvate <=> (2S,4S)-4-Hydroxy-2,3,4,5-tetrahydrodipicolinate + H2O (R10147, EC 4.3.3.7). Catalysed by 4-hydroxy-tetrahydrodipicolinate synthase: C0679_06985, C0679_13405.
(4) (2S,4S)-4-Hydroxy-2,3,4,5-tetrahydrodipicolinate => 2,3,4,5-Tetrahydrodipicolinate. 2,3,4,5-Tetrahydrodipicolinate + NAD+ + H2O <=> (2S,4S)-4-Hydroxy-2,3,4,5-tetrahydrodipicolinate + NADH + H+ (R04198, EC 1.17.1.8). Catalysed by 4-hydroxy-tetrahydrodipicolinate reductase: C0679_07925. Alternatively: 2,3,4,5-Tetrahydrodipicolinate + NADP+ + H2O <=> (2S,4S)-4-Hydroxy-2,3,4,5-tetrahydrodipicolinate + NADPH + H+ (R04199, EC 1.17.1.8). Catalysed by 4-hydroxy-tetrahydrodipicolinate reductase: C0679_07925.
(5) 2,3,4,5-Tetrahydrodipicolinate => N-Acetyl-L-2-amino-6-oxopimelate. 2,3,4,5-Tetrahydrodipicolinate + Acetyl-CoA + H2O <=> N-Acetyl-L-2-amino-6-oxopimelate + CoA (R04364, EC 2.3.1.89). Catalysed by tetrahydrodipicolinate N-acetyltransferase: dapD (C0679_06055).
(6) N-Acetyl-L-2-amino-6-oxopimelate => N6-Acetyl-LL-2,6-diaminoheptanedioate. N6-Acetyl-LL-2,6-diaminoheptanedioate + 2-Oxoglutarate <=> N-Acetyl-L-2-amino-6-oxopimelate + L-Glutamate (R04467, EC 2.6.1.-). Catalysed by aminotransferase: C0679_01700, C0679_14595.
(7) N6-Acetyl-LL-2,6-diaminoheptanedioate <=> LL-2,6-Diaminoheptanedioate. N6-Acetyl-LL-2,6-diaminoheptanedioate + H2O <=> Acetate + LL-2,6-Diaminoheptanedioate (R02733, EC 3.5.1.47). Catalysed by N-acetyldiaminopimelate deacetylase: C0679_06060.
(8) LL-2,6-Diaminoheptanedioate <=> meso-2,6-Diaminoheptanedioate (R02735, EC 5.1.1.7). Catalysed by diaminopimelate epimerase: C0679_05395.
(9) meso-2,6-Diaminoheptanedioate => L-Lysine. meso-2,6-Diaminoheptanedioate <=> L-Lysine + CO2 (R00451, EC 4.1.1.20). Catalysed by diaminopimelate decarboxylase: lysA (C0679_08400).

[Lysine biosynthesis, succinyl-DAP pathway, aspartate => lysine (module M00016, partly present)]
(1) L-Aspartate => 4-Phospho-L-aspartate. Reaction R00480 (C0679_01465, C0679_06980, C0679_10270), as in step 1 of module M00525.
(2) 4-Phospho-L-aspartate => L-Aspartate 4-semialdehyde. Reaction R02291 (C0679_06975), as in step 2 of module M00525.
(3) L-Aspartate 4-semialdehyde => (2S,4S)-4-Hydroxy-2,3,4,5-tetrahydrodipicolinate. Reaction R10147 (C0679_06985, C0679_13405), as in step 3 of module M00525.
(4) (2S,4S)-4-Hydroxy-2,3,4,5-tetrahydrodipicolinate => 2,3,4,5-Tetrahydrodipicolinate. Reaction R04198 (C0679_07925), as in step 4 of module M00525. Alternatively: Reaction R04199 (C0679_07925), as in step 4 of module M00525.
(5) 2,3,4,5-Tetrahydrodipicolinate => N-Succinyl-2-L-amino-6-oxoheptanedioate. Reaction R04365. No gene is listed for this step.
(6) N-Succinyl-2-L-amino-6-oxoheptanedioate <=> N-Succinyl-LL-2,6-diaminoheptanedioate. N-Succinyl-LL-2,6-diaminoheptanedioate + 2-Oxoglutarate <=> N-Succinyl-2-L-amino-6-oxoheptanedioate + L-Glutamate (R04475, EC 2.6.1.17). Catalysed by acetylornithine/N-succinyldiaminopimelate aminotransferase: C0679_01865, C0679_13905.
(7) N-Succinyl-LL-2,6-diaminoheptanedioate => LL-2,6-Diaminoheptanedioate. N-Succinyl-LL-2,6-diaminoheptanedioate + H2O <=> Succinate + LL-2,6-Diaminoheptanedioate (R02734, EC 3.5.1.18). Catalysed by succinyl-diaminopimelate desuccinylase: C0679_02760, C0679_03405, C0679_04100.
(8) LL-2,6-Diaminoheptanedioate <=> meso-2,6-Diaminoheptanedioate. Reaction R02735 (C0679_05395), as in step 8 of module M00525.
(9) meso-2,6-Diaminoheptanedioate => L-Lysine. Reaction R00451 (lysA), as in step 9 of module M00525.

[Further reactions]
* 2-Oxoadipate <=> L-2-Aminoadipate. L-2-Aminoadipate + 2-Oxoglutarate <=> 2-Oxoadipate + L-Glutamate (R01939, EC 2.6.1.39). Catalysed by 2-aminoadipate transaminase: C0679_01755.
* meso-2,6-Diaminoheptanedioate => UDP-N-acetylmuramoyl-L-alanyl-gamma-D-glutamyl-meso-2,6-diaminopimelate. ATP + UDP-N-acetylmuramoyl-L-alanyl-D-glutamate + meso-2,6-Diaminoheptanedioate <=> ADP + Orthophosphate + UDP-N-acetylmuramoyl-L-alanyl-gamma-D-glutamyl-meso-2,6-diaminopimelate (R02788, EC 6.3.2.13). Catalysed by UDP-N-acetylmuramoyl-L-alanyl-D-glutamate--2,6-diaminopimelate ligase: C0679_06285.
* UDP-N-acetylmuramoyl-L-alanyl-gamma-D-glutamyl-meso-2,6-diaminopimelate => UDP-N-acetylmuramoyl-L-alanyl-D-glutamyl-6-carboxy-L-lysyl-D-alanyl-D-alanine. ATP + UDP-N-acetylmuramoyl-L-alanyl-gamma-D-glutamyl-meso-2,6-diaminopimelate + D-Alanyl-D-alanine <=> ADP + Orthophosphate + UDP-N-acetylmuramoyl-L-alanyl-D-glutamyl-6-carboxy-L-lysyl-D-alanyl-D-alanine (R04617, EC 6.3.2.10). Catalysed by UDP-N-acetylmuramoyl-tripeptide--D-alanyl-D-alanine ligase: C0679_06290.
* L-Homoserine <=> L-Aspartate 4-semialdehyde. L-Homoserine + NAD+ <=> L-Aspartate 4-semialdehyde + NADH + H+ (R01773, EC 1.1.1.3). Catalysed by homoserine dehydrogenase: C0679_05190.
* L-Homoserine <=> L-Aspartate 4-semialdehyde. L-Homoserine + NADP+ <=> L-Aspartate 4-semialdehyde + NADPH + H+ (R01775, EC 1.1.1.3). Catalysed by homoserine dehydrogenase: C0679_05190.

[Modules complete in this genome]
* Lysine biosynthesis, acetyl-DAP pathway, aspartate => lysine (M00525)
